Organism: Digitaria exilis
Source: MapMan bin assignment (PLAZA 5.0)

Genes assigned to this bin (1):
- Dexi5A01G0022020

MapMan bin: RNA processing > RNA modification > histidine-tRNA maturation > histidine-tRNA guanylyltransferase (ICA)
Identifier: 16.5.10.1
Parent bin: RNA processing > RNA modification > histidine-tRNA maturation
